Solute transport > carrier-mediated transport > DMT superfamily > NST-TPT group > nucleotide sugar transporter (UTR7)
Chenopodium quinoa, MapMan bin assignment (PLAZA 5.0)

Identifier: 24.2.1.1.8
Parent bin: Solute transport > carrier-mediated transport > DMT superfamily > NST-TPT group

Genes assigned to this bin (7):
- AUR62012373
- AUR62013314
- AUR62014247
- AUR62031527
- AUR62037706
- AUR62011170
- AUR62020293
